Dioxin degradation - Limosilactobacillus reuteri SD2112
KEGG pathway lru00621
Organism: Limosilactobacillus reuteri SD2112 (Prokaryotes > Bacteria > Bacilli > Limosilactobacillus)
Projected from a reference pathway through KEGG orthologs, so not all of it need apply to this organism.
Class: Metabolism > Xenobiotics biodegradation and metabolism

[Reactions]
  2-Hydroxy-2,4-pentadienoate => 4-Hydroxy-2-oxopentanoate. 2-Hydroxy-2,4-pentadienoate + H2O <=> 4-Hydroxy-2-oxopentanoate (R02601, EC 4.2.1.80). Catalysed by 2-keto-4-pentenoate hydratase: HMPREF0538_21115.
  2-Hydroxymuconate <=> gamma-Oxalocrotonate (R03966, EC 5.3.2.6). Catalysed by 4-oxalocrotonate tautomerase: dmpI (HMPREF0538_20121).
